AGORA2 Bacteroides neonati MS4: Nucleotide interconversion
Organism: Bacteroides neonati MS4
53 reactions and 31 genes.

reaction | equation | compartment | EC | gene rule | PMID
23PDE2: 2,3-Cyclic UMP 3-nucleotidohydrolase | 2,3-cyclic UMP(1-) + H2O => 3-UMP(2-) + H+ | cytosol | 3.1.4.16 | TY03_RS08540 | -
23PDE4: 2,3-Cyclic CMP 3-nucleotidohydrolase | 2,3-Cyclic CMP + H2O => 3-cmp + H+ | cytosol | 3.1.4.16 | TY03_RS08540 | -
23PDE7: 2,3-Cyclic AMP 3-nucleotidohydrolase | 2,3-Cyclic AMP + H2O => 3-AMP(2-) + H+ | cytosol | 3.1.4.16 | TY03_RS08540 | -
23PDE9: 2,3-Cyclic GMP 3-nucleotidohydrolase | 2,3-Cyclic GMP + H2O => 3-GMP + H+ | cytosol | 3.1.4.16 | TY03_RS08540 | -
ADK1: Adenylate Kinase | AMP + ATP <=> 2 ADP | cytosol | 2.7.4.3 | TY03_RS06490 | -
ADK2: adenylate kinase (Inorganic triphosphate) | AMP + triphosphate(5-) <=> ADP + Diphosphate | cytosol | 2.7.4.3 | TY03_RS06490 | -
ADNCYC: Adenylate Cyclase | ATP => 3,5-cyclic AMP(1-) + Diphosphate | cytosol | 4.6.1.1 | (TY03_RS12580 or TY03_RS02835) or (TY03_RS12580 or TY03_RS02835) | -
ADPRDP: ADPribose Diphosphatase | ADPribose + H2O => AMP + 2 H+ + alpha-D-Ribose 5-phosphate | cytosol | 3.6.1.13 | TY03_RS17580 | -
ADSS: Adenylosuccinate Synthase | L-aspartate + GTP + IMP => N6-(1,2-Dicarboxyethyl)-AMP + GDP + 2 H+ + phosphate | cytosol | 6.3.4.4 | TY03_RS18785 | -
AMPN: AMP nucleosidase | AMP + H2O => Adenine + alpha-D-Ribose 5-phosphate | cytosol | 3.2.2.4 | TY03_RS09365 | -
PUNP1: Purine-Nucleoside Phosphorylase (Adenosine) | Adenosine + phosphate <=> Adenine + alpha-D-Ribose 1-phosphate | cytosol | 2.4.2.1 | TY03_RS15020 or TY03_RS05870 | -
PUNP7: Purine-Nucleoside Phosphorylase (Xanthosine) | phosphate + xanthosine <=> alpha-D-Ribose 1-phosphate + Xanthine | cytosol | 2.4.2.-, 2.4.2.1 | TY03_RS15020 or TY03_RS05870 | -
BPNT: 3, 5-Bisphosphate Nucleotidase | H2O + adenosine 3,5-bismonophosphate(4-) => AMP + phosphate | cytosol | 3.1.3.7, 3.1.3.97 | TY03_RS17440 | -
CYTDK1: ATPcytidine 5-Phosphotransferase | ATP + Cytidine => ADP + CMP + H+ | cytosol | 2.7.1.213, 2.7.1.48 | TY03_RS01395 or TY03_RS05520 | -
CYTDK2: cytidine kinase (GTP) | Cytidine + GTP => CMP + GDP + H+ | cytosol | 2.7.1.213, 2.7.1.48 | TY03_RS01395 or TY03_RS05520 | -
CYTK1: Cytidylate Kinase (CMP) | ATP + CMP <=> ADP + CDP | cytosol | 2.7.4.14, 2.7.4.25 | TY03_RS14270 or TY03_RS14435 | -
NDPK3: Nucleoside-Diphosphate Kinase (ATP:CDP) | ATP + CDP <=> ADP + CTP | cytosol | 2.7.4.6 | TY03_RS20660 | -
RNTR3: ribonucleoside-triphosphate reductase (CTP) | CTP + Reduced thioredoxin => dCTP + H2O + Oxidized thioredoxin | cytosol | 1.17.4.2 | TY03_RS14750 | -
NDPK7: Nucleoside-Diphosphate Kinase (ATP:dCDP) | ATP + dCDP <=> ADP + dCTP | cytosol | 2.7.4.6 | TY03_RS20660 | -
CYTK2: Cytidylate Kinase (dCMP) | ATP + dCMP <=> ADP + dCDP | cytosol | 2.7.4.13, 2.7.4.14, 2.7.4.25 | TY03_RS14270 or TY03_RS14435 | -
DGK1: Deoxyguanylate Kinase (dGMP:ATP) | ATP + dGMP <=> ADP + dGDP | cytosol | 2.7.4.12, 2.7.4.13, 2.7.4.8 | TY03_RS14680 | -
NDPK5: Nucleoside-Diphosphate Kinase (ATP:dGDP) | ATP + dGDP <=> ADP + dGTP | cytosol | 2.7.4.6 | TY03_RS20660 | -
DURIK1: Deoxyuridine Kinase (ATP:Deoxyuridine) | ATP + Deoxyuridine => ADP + dUMP + H+ | cytosol | 2.7.1.145, 2.7.1.21 | TY03_RS13665 | -
TMDS: Thymidylate Synthase | dUMP + 5,10-Methylenetetrahydrofolate => 7,8-Dihydrofolate + dTMP | cytosol | 2.1.1.45 | TY03_RS14505 | -
DTMPK: DTMP Kinase | ATP + dTMP => ADP + dTDP | cytosol | 2.7.4.12, 2.7.4.13, 2.7.4.9 | - | -
NDPK4: Nucleoside-Diphosphate Kinase (ATP:dTDP) | ATP + dTDP <=> ADP + dTTP | cytosol | 2.7.4.6 | TY03_RS20660 | -
DURIPP: Deoxyuridine Phosphorylase | Deoxyuridine + phosphate <=> 2-Deoxy-D-ribose 1-phosphate + uracil | cytosol | 2.4.2.1, 2.4.2.2, 2.4.2.3, 2.4.2.4 | TY03_RS05870 or TY03_RS15020 | -
IMPD: IMP Dehydrogenase | H2O + IMP + NAD+ => H+ + NADH + Xanthosine 5-phosphate | cytosol | 1.1.1.205 | TY03_RS20235 | -
GMPS2: GMP Synthase | ATP + L-glutamine + H2O + Xanthosine 5-phosphate => AMP + L-glutamate + GMP + 2 H+ + Diphosphate | cytosol | 6.3.5.2 | TY03_RS06930 | -
GK1: Guanylate Kinase (GMP:ATP) | ATP + GMP <=> ADP + GDP | cytosol | 2.7.4.8 | TY03_RS14680 | -
GK2: guanylate kinase (GMPdATP) | dATP + GMP <=> dADP + GDP | cytosol | 2.7.4.8 | TY03_RS14680 | -
NDPK8: Nucleoside-Diphosphate Kinase (ATP:dADP) | ATP + dADP <=> ADP + dATP | cytosol | 2.7.4.6 | TY03_RS20660 | -
r0345: ATP:AMP Phosphotransferase Ec:2.7.4.11 | ATP + dAMP(2-) <=> ADP + dADP | cytosol | 2.7.4.11 | TY03_RS06490 | -
NTD9: 5-Nucleotidase (GMP) | GMP + H2O => Guanosine + phosphate | cytosol | 3.1.3.5 | TY03_RS08540 or TY03_RS13425 or TY03_RS13420 | -
NTD10: 5-Nucleotidase (XMP) | H2O + Xanthosine 5-phosphate => phosphate + xanthosine | cytosol | 3.1.3.5 | TY03_RS08540 or TY03_RS13420 or TY03_RS13425 | -
NDPK1: Nucleoside-Diphosphate Kinase (ATP:GDP) | ATP + GDP <=> ADP + GTP | cytosol | 2.7.4.6 | TY03_RS20660 | -
NDPK2: Nucleoside-Diphosphate Kinase (ATP:UDP) | ATP + UDP <=> ADP + UTP | cytosol | 2.7.4.6 | TY03_RS20660 | -
CTPS1: CTP Synthase (NH3) | ATP + Ammonium + UTP => ADP + CTP + 2 H+ + phosphate | cytosol | 6.3.4.2 | TY03_RS10675 | -
CYTDK4: UTPcytidine 5-phosphotransferase | Cytidine + UTP => CMP + H+ + UDP | cytosol | 2.7.1.48 | TY03_RS01395 or TY03_RS05520 | -
RNTR4: ribonucleoside-triphosphate reductase (UTP) | Reduced thioredoxin + UTP => dUTP + H2O + Oxidized thioredoxin | cytosol | 1.17.4.2 | TY03_RS14750 | -
NDPK6: Nucleoside-Diphosphate Kinase (ATP:dUDP) | ATP + dUDP <=> ADP + dUTP | cytosol | 2.7.4.6 | TY03_RS20660 | -
NTD6: 5-Nucleotidase (dAMP) | dAMP(2-) + H2O => 2-deoxyadenosine + phosphate | cytosol | 3.1.3.5, 3.1.3.89 | TY03_RS13420 or TY03_RS13425 or TY03_RS08540 | -
NTD7: 5-Nucleotidase (AMP) | AMP + H2O => Adenosine + phosphate | cytosol | 3.1.3.5 | TY03_RS13425 or TY03_RS13420 or TY03_RS08540 | -
NTD8: 5-Nucleotidase (dGMP) | dGMP + H2O => Deoxyguanosine + phosphate | cytosol | 3.1.3.5, 3.1.3.89 | TY03_RS13420 or TY03_RS13425 or TY03_RS08540 | -
PPGPPDP: guanosine-3,5-bis(diphosphate) 3-diphosphatase | H2O + Guanosine 3,5-bis(diphosphate) => GDP + Diphosphate | cytosol | 3.1.7.2 | TY03_RS07945 or TY03_RS09425 | -
RNTR1: ribonucleoside-triphosphate reductase (ATP) | ATP + Reduced thioredoxin => dATP + H2O + Oxidized thioredoxin | cytosol | 1.17.4.2 | TY03_RS14750 | -
RNTR2: ribonucleoside-triphosphate reductase (GTP) | GTP + Reduced thioredoxin => dGTP + H2O + Oxidized thioredoxin | cytosol | 1.17.4.2 | TY03_RS14750 | -
SADT: Sulfate Adenylyltransferase | ATP + H+ + sulfate => 5-adenylyl sulfate(2-) + Diphosphate | cytosol | 2.7.7.4 | (TY03_RS17455 or TY03_RS03890) or (TY03_RS03885 or TY03_RS17460) | -
ADSK: Adenylyl-Sulfate Kinase | 5-adenylyl sulfate(2-) + ATP => ADP + H+ + Phosphoadenosine phosphosulfate | cytosol | 2.7.1.25 | TY03_RS17450 | -
TMDK1: Thymidine Kinase (ATP:Thymidine) | ATP + Thymidine => ADP + dTMP + H+ | cytosol | 2.7.1.145, 2.7.1.21 | TY03_RS13665 | -
URIDK1: uridylate kinase (UMP) | ATP + UMP => ADP + UDP | cytosol | 2.7.4.22 | - | -
CYTDK3: ITPcytidine 5-phosphotransferase | Cytidine + ITP(3-) => CMP + H+ + IDP(3-) | cytosol | 2.7.4.14 | TY03_RS14435 or TY03_RS14270 | -
NDPK9: Nucleoside-Diphosphate Kinase (ATP:IDP) | ATP + IDP(3-) <=> ADP + ITP(3-) | cytosol | 2.7.4.6 | TY03_RS20660 | -